Fatty acid biosynthesis in Aeromonas dhakensis

Class: Lipid metabolism. Proteins placed by automatic annotation (unreviewed entries).

Member: enoyl-[acyl-carrier-protein] reductase (NADH) (EC 1.3.1.9); trans-2-enoyl-CoA reductase (NAD(+)) (EC 1.3.1.44). Genes: fabV (HMPREF1171_03495, K1J7R3), fabV (HMPREF1171_01744, K1JA40)
  a 2,3-saturated acyl-[ACP] + NAD(+) = a (2E)-enoyl-[ACP] + NADH + H(+) [RHEA:10240]
  a 2,3-saturated acyl-CoA + NAD(+) = a (2E)-enoyl-CoA + NADH + H(+) [RHEA:18177]
Member: beta-ketoacyl-[acyl-carrier-protein] synthase III (EC 2.3.1.180). Genes: fabH (HMPREF1171_02454, K1JBE0), fabH (HMPREF1171_01276, K1KAT7)
  malonyl-[ACP] + acetyl-CoA + H(+) = 3-oxobutanoyl-[ACP] + CO2 + CoA [RHEA:12080]
Member: 3-hydroxyacyl-[acyl-carrier-protein] dehydratase (EC 4.2.1.59); trans-2-decenoyl-[acyl-carrier-protein] isomerase (EC 5.3.3.14). Genes: fabA (HMPREF1171_01245, K1JPZ3)
  a (3R)-hydroxyacyl-[ACP] = a (2E)-enoyl-[ACP] + H2O [RHEA:13097]
  (3R)-hydroxydecanoyl-[ACP] = (2E)-decenoyl-[ACP] + H2O [RHEA:41860]
  (2E)-decenoyl-[ACP] = (3Z)-decenoyl-[ACP] [RHEA:23568]
Member: 3-oxoacyl-[acyl-carrier-protein] reductase (EC 1.1.1.100). Genes: HMPREF1171_01274 (K1JLL6)
  a (3R)-hydroxyacyl-[ACP] + NADP(+) = a 3-oxoacyl-[ACP] + NADPH + H(+) [RHEA:17397]
Member: beta-ketoacyl-[acyl-carrier-protein] synthase I (EC 2.3.1.41). Genes: HMPREF1171_01029 (K1KB80)
  a fatty acyl-[ACP] + malonyl-[ACP] + H(+) = a 3-oxoacyl-[ACP] + holo-[ACP] + CO2 [RHEA:22836]
  (3Z)-decenoyl-[ACP] + malonyl-[ACP] + H(+) = 3-oxo-(5Z)-dodecenoyl-[ACP] + holo-[ACP] + CO2 [RHEA:54940]
Member: beta-ketoacyl-[acyl-carrier-protein] synthase I (EC 2.3.1.41); beta-ketoacyl-[acyl-carrier-protein] synthase II (EC 2.3.1.179). Genes: HMPREF1171_01272 (K1JB01)
  a fatty acyl-[ACP] + malonyl-[ACP] + H(+) = a 3-oxoacyl-[ACP] + holo-[ACP] + CO2 [RHEA:22836]
  (9Z)-hexadecenoyl-[ACP] + malonyl-[ACP] + H(+) = 3-oxo-(11Z)-octadecenoyl-[ACP] + holo-[ACP] + CO2 [RHEA:55040]
Other members. Genes: acpP (HMPREF1171_00071, K1JDV9), HMPREF1171_00081 (K1JDW5), acpP (HMPREF1171_01273, K1JEW9), HMPREF1171_00084 (K1JT48), HMPREF1171_00119 (K1JT75)
